One subsystem of EMBL GEMs Desulfococcus multivorans DSM 2059, a genome-scale metabolic model of Desulfococcus multivorans DSM 2059: 5 reactions and 8 genes.
The model file names no subsystems; reactions are grouped by the subsystem or pathway that their identifiers have in BiGG, VMH, KEGG or MetaCyc, so a group may be only a fragment of its pathway.

- Acetate + ATP + CoA → Acetyl-CoA + AMP + Diphosphate in the cytosol. Acetyl-CoA synthetase (EC 6.2.1.1), encoded by WP_020875170.1 or WP_020877551.1.
- Acetate + Succinyl-CoA ⇌ Acetyl-CoA + Succinate in the cytosol. Succinyl-CoA:acetate CoA transferase (EC 2.8.3.18), encoded by WP_020877320.1.
- H+ + Oxaloacetate → CO2 + Pyruvate in the cytosol. Oxaloacetate decarboxylase (EC 4.1.1.3), encoded by WP_020876067.1.
- Acetaldehyde + H+ + NADH → Ethanol + NAD+ in the cytosol. Alcohol dehydrogenase  reverse rxn  acetaldehyde   ethanol (EC 1.1.1.71), encoded by WP_020876032.1 or WP_040414333.1.
- Ethanol + NAD+ ⇌ Acetaldehyde + H+ + NADH in the cytosol. Alcohol dehydrogenase (ethanol) (EC 1.1.1.71), encoded by WP_020876032.1 or WP_020876629.1 or WP_020876631.1 or WP_040414333.1.

Subsystem: Pyruvate metabolism